Tetrahydrofolate biosynthesis in Limosilactobacillus ingluviei

Class: Cofactor biosynthesis. Proteins placed by automatic annotation (unreviewed entries).

Sub-pathway: 2-amino-4-hydroxy-6-hydroxymethyl-7,8-dihydropteridine diphosphate from 7,8-dihydroneopterin triphosphate
Step 3 of 4: dihydroneopterin aldolase (EC 4.1.2.25). Genes: IV41_GL001557 (A0A0R2GWQ8)
  7,8-dihydroneopterin = 6-hydroxymethyl-7,8-dihydropterin + glycolaldehyde [RHEA:10540]
Step 4 of 4: 2-amino-4-hydroxy-6-hydroxymethyldihydropteridine diphosphokinase (EC 2.7.6.3). Genes: IV41_GL001558 (A0A0R2GWH4)
  6-hydroxymethyl-7,8-dihydropterin + ATP = (7,8-dihydropterin-6-yl)methyl diphosphate + AMP + H(+) [RHEA:11412]

Sub-pathway: 7,8-dihydrofolate from 2-amino-4-hydroxy-6-hydroxymethyl-7,8-dihydropteridine diphosphate and 4-aminobenzoate
Step 1 of 2: dihydropteroate synthase (EC 2.5.1.15). Genes: IV41_GL001562 (A0A0R2H3V1)
  (7,8-dihydropterin-6-yl)methyl diphosphate + 4-aminobenzoate = 7,8-dihydropteroate + diphosphate [RHEA:19949]

Sub-pathway: 5,6,7,8-tetrahydrofolate from 7,8-dihydrofolate
Step 1 of 1: dihydrofolate reductase (EC 1.5.1.3). Genes: IV41_GL001638 (A0A0R2GYW4)
  (6S)-5,6,7,8-tetrahydrofolate + NADP(+) = 7,8-dihydrofolate + NADPH + H(+) [RHEA:15009]
